Pathway: Galactose metabolism - Limosilactobacillus mucosae
KEGG pathway lmu00052
Organism: Limosilactobacillus mucosae (Prokaryotes > Bacteria > Bacilli > Limosilactobacillus)
Projected from a reference pathway through KEGG orthologs, so not all of it need apply to this organism.
Class: Metabolism > Carbohydrate metabolism

Galactose degradation, Leloir pathway, galactose => alpha-D-glucose-1P (module M00632, complete in this genome):
Step 1: D-Galactose <=> alpha-D-Galactose (R10619, EC 5.1.3.3). Catalysed by aldose 1-epimerase: LBLM1_00795.
Step 2: alpha-D-Galactose => alpha-D-Galactose 1-phosphate. ATP + alpha-D-Galactose <=> ADP + alpha-D-Galactose 1-phosphate (R01092, EC 2.7.1.6). Catalysed by galactokinase: LBLM1_00245.
Step 3: alpha-D-Galactose 1-phosphate + UDP-glucose <=> UDP-alpha-D-galactose + D-Glucose 1-phosphate. UDP-glucose + alpha-D-Galactose 1-phosphate <=> D-Glucose 1-phosphate + UDP-alpha-D-galactose (R00955, EC 2.7.7.12). Catalysed by UDPglucose--hexose-1-phosphate uridylyltransferase: LBLM1_00250.
Step 4: UDP-alpha-D-galactose <=> UDP-glucose. UDP-glucose <=> UDP-alpha-D-galactose (R00291, EC 5.1.3.2). Catalysed by UDP-glucose 4-epimerase: LBLM1_09435.

Further reactions:
UDP-alpha-D-galactose <=> UDP-alpha-D-galactofuranose (R00505, EC 5.4.99.9). Catalysed by UDP-galactopyranose mutase: LBLM1_02135, LBLM1_10385.
Galactitol => Galactitol 1-phosphate. Galactitol + Protein N(pi)-phospho-L-histidine <=> Galactitol 1-phosphate + Protein histidine (R05570, EC 2.7.1.200). Catalysed by galactitol PTS system EIIC component: LBLM1_00660.
D-Galactose <=> D-Tagatose (R13545, EC 5.3.1.4). Catalysed by L-arabinose isomerase: LBLM1_08775.
Lactose => alpha-D-Glucose + D-Galactose. Lactose + H2O <=> alpha-D-Glucose + D-Galactose (R01678, EC 3.2.1.23). Catalysed by beta-galactosidase: LBLM1_09665, LBLM1_09670.
alpha-D-Glucose <=> alpha-D-Glucose 6-phosphate. ATP + alpha-D-Glucose <=> ADP + alpha-D-Glucose 6-phosphate (R01786, EC 2.7.1.2). Catalysed by glucokinase: LBLM1_03215.
Galactan => D-Galactose. Galactan + H2O <=> D-Galactose + Galactan (R01105, EC 3.2.1.23). Catalysed by beta-galactosidase: LBLM1_09665, LBLM1_09670; beta-galactosidase: LBLM1_08805, LBLM1_09045.
alpha-D-Galactosyl-(1->3)-1D-myo-inositol <=> D-Galactose + myo-Inositol. alpha-D-Galactosyl-(1->3)-1D-myo-inositol + H2O <=> myo-Inositol + D-Galactose (R01194, EC 3.2.1.22). Catalysed by alpha-galactosidase: LBLM1_00270.
Raffinose => Sucrose. Raffinose + H2O <=> D-Galactose + Sucrose (R01103, EC 3.2.1.22). Catalysed by alpha-galactosidase: LBLM1_00270.
Sucrose => D-Glucose + D-Fructose. Sucrose + H2O <=> D-Fructose + D-Glucose (R00801, EC 3.2.1.10, 3.2.1.26). Catalysed by oligo-1,6-glucosidase: LBLM1_04770; beta-fructofuranosidase: LBLM1_01130.
Raffinose => Melibiose. Raffinose + H2O <=> Melibiose + D-Fructose (R02410, EC 3.2.1.26). Catalysed by beta-fructofuranosidase: LBLM1_01130.
Melibiose => D-Galactose + D-Glucose. Melibiose + H2O <=> D-Galactose + D-Glucose (R01101, EC 3.2.1.22). Catalysed by alpha-galactosidase: LBLM1_00270.
Stachyose => D-Galactose + Raffinose. Stachyose + H2O <=> Raffinose + D-Galactose (R03634, EC 3.2.1.22). Catalysed by alpha-galactosidase: LBLM1_00270.
Stachyose => D-Gal alpha 1->6D-Gal alpha 1->6D-Glucose. Stachyose + H2O <=> D-Gal alpha 1->6D-Gal alpha 1->6D-Glucose + D-Fructose (R03635, EC 3.2.1.26). Catalysed by beta-fructofuranosidase: LBLM1_01130.
D-Gal alpha 1->6D-Gal alpha 1->6D-Glucose => Melibiose + D-Galactose. D-Gal alpha 1->6D-Gal alpha 1->6D-Glucose + H2O <=> D-Galactose + Melibiose (R05549, EC 3.2.1.22). Catalysed by alpha-galactosidase: LBLM1_00270.
D-Glucose 1-phosphate <=> UDP-glucose. UTP + D-Glucose 1-phosphate <=> Diphosphate + UDP-glucose (R00289, EC 2.7.7.9). Catalysed by UTP--glucose-1-phosphate uridylyltransferase: LBLM1_09220.
D-Glucose 1-phosphate <=> alpha-D-Glucose 6-phosphate (R00959, EC 5.4.2.2). Catalysed by phosphoglucomutase: LBLM1_09200.
3-beta-D-Galactosyl-sn-glycerol <=> Glycerol + D-Galactose. 3-beta-D-Galactosyl-sn-glycerol + H2O <=> D-Galactose + Glycerol (R01104, EC 3.2.1.22). Catalysed by alpha-galactosidase: LBLM1_00270.
Epimelibiose <=> D-Mannose + D-Galactose. Epimelibiose + H2O <=> D-Mannose + D-Galactose (R01329, EC 3.2.1.22). Catalysed by alpha-galactosidase: LBLM1_00270.
Melibiitol <=> D-Sorbitol + D-Galactose. Melibiitol + H2O <=> D-Sorbitol + D-Galactose (R02926, EC 3.2.1.22). Catalysed by alpha-galactosidase: LBLM1_00270.

Compounds on the reference map, across all species:
UDP-glucose; D-Glucose; UDP-alpha-D-galactose; D-Fructose 6-phosphate; Sucrose; D-Fructose; D-Glucose 1-phosphate; Glycerone phosphate; Glycerol; D-Glyceraldehyde 3-phosphate; D-Galactose; myo-Inositol; D-Mannose; Lactose; alpha-D-Glucose; alpha-D-Galactose 1-phosphate; Raffinose; D-Glyceraldehyde; alpha-D-Glucose 6-phosphate; D-Sorbitol; D-Tagatose; D-Galactonate; alpha-D-Galactose; D-Tagatose 6-phosphate; D-Galactose 6-phosphate; N-Acetyl-D-galactosamine; 2-Dehydro-3-deoxy-D-galactonate; alpha-D-Galactosyl-(1->3)-1D-myo-inositol; 2-Dehydro-3-deoxy-6-phospho-D-galactonate; Stachyose; Galactitol; D-Galactosamine; D-Galactono-1,5-lactone; D-Galactono-1,4-lactone; UDP-alpha-D-galactofuranose; D-Tagatose 1,6-bisphosphate; Lactose 6'-phosphate; Melibiitol; Epimelibiose; 3-beta-D-Galactosyl-sn-glycerol; Melibiose; D-Gal alpha 1->6D-Gal alpha 1->6D-Glucose; Galactan; Galactitol 1-phosphate; N-Acetyl-D-galactosamine 6-phosphate; D-Galactosamine 6-phosphate

Modules complete in this genome:
Galactose degradation, Leloir pathway, galactose => alpha-D-glucose-1P (M00632)
UDP-Gal biosynthesis, Gal => UDP-Gal (M00554)
UDP-Galf biosynthesis, UDP-Glc => UDP-Galf (M01004)

Related pathways:
Glycolysis / Gluconeogenesis; Pentose phosphate pathway; Pentose and glucuronate interconversions; Fructose and mannose metabolism; Amino sugar and nucleotide sugar metabolism
